Organism: Vanilla planifolia
Source: MapMan bin assignment (PLAZA 5.0)

Genes assigned to this bin (2):
- HPP92_001051
- HPP92_003703

MapMan bin: Nucleotide metabolism > purines > GMP biosynthesis > AMP deaminase activities > membrane-associated AMP deaminase (FAC1)
Identifier: 6.1.2.1.1
Parent bin: Nucleotide metabolism > purines > GMP biosynthesis > AMP deaminase activities
